Protein biosynthesis > ribosome biogenesis > large ribosomal subunit (LSU) > LSU processome > pre-60S ribosomal subunit nuclear export > NOC export complexes
Vaccinium macrocarpon, MapMan bin assignment (PLAZA 5.0)

Identifier: 17.1.2.2.2.1
Parent bin: Protein biosynthesis > ribosome biogenesis > large ribosomal subunit (LSU) > LSU processome > pre-60S ribosomal subunit nuclear export
Child terms with annotated genes: Protein biosynthesis > ribosome biogenesis > large ribosomal subunit (LSU) > LSU processome > pre-60S ribosomal subunit nuclear export > NOC export complexes > component NOC1/SWA2 (2); Protein biosynthesis > ribosome biogenesis > large ribosomal subunit (LSU) > LSU processome > pre-60S ribosomal subunit nuclear export > NOC export complexes > component NOC2 (2); Protein biosynthesis > ribosome biogenesis > large ribosomal subunit (LSU) > LSU processome > pre-60S ribosomal subunit nuclear export > NOC export complexes > component NOC3 (1)

Protein biosynthesis > ribosome biogenesis > large ribosomal subunit (LSU) > LSU processome > pre-60S ribosomal subunit nuclear export > NOC export complexes > component NOC1/SWA2 (2):
vmacro14086, vmacro15071

Protein biosynthesis > ribosome biogenesis > large ribosomal subunit (LSU) > LSU processome > pre-60S ribosomal subunit nuclear export > NOC export complexes > component NOC2 (2):
- vmacro07162
- vmacro21749

Protein biosynthesis > ribosome biogenesis > large ribosomal subunit (LSU) > LSU processome > pre-60S ribosomal subunit nuclear export > NOC export complexes > component NOC3 (1):
vmacro09775
